Propanoate metabolism - Nitrosomonas domestica wSCUT-1
KEGG pathway ndm00640
Organism: Nitrosomonas domestica wSCUT-1
The steps and any description are KEGG's general ones. This genome's genes are matched to them by orthology.
Only part of this genome's gene assignments is listed here.
Class: Metabolism > Carbohydrate metabolism

## Reactions
  Propanoyl-CoA <=> Propionyladenylate. Propionyladenylate + CoA <=> AMP + Propanoyl-CoA (R00926, EC 6.2.1.1). Catalysed by acetyl-CoA synthetase: acs (RBH92_08230).
  Propionyladenylate <=> Propanoate. ATP + Propanoate <=> Diphosphate + Propionyladenylate (R01354, EC 6.2.1.1). Catalysed by acetyl-CoA synthetase: acs.
  Succinate <=> Succinyl-CoA. ATP + Succinate + CoA <=> ADP + Orthophosphate + Succinyl-CoA (R00405, EC 6.2.1.5). Catalysed by succinyl-CoA synthetase alpha subunit: sucD (RBH92_10360).
